Purine nucleoside salvage in Grallaria varia

Class: Purine metabolism. Proteins placed by automatic annotation (unreviewed entries).

Member: purine-nucleoside phosphorylase (EC 2.4.2.1). Genes: Pnp (GRAVAR_R11101, A0A7K8ZEI3)
  guanosine + phosphate = alpha-D-ribose 1-phosphate + guanine [RHEA:13233]
  inosine + phosphate = alpha-D-ribose 1-phosphate + hypoxanthine [RHEA:27646]
  2'-deoxyinosine + phosphate = 2-deoxy-alpha-D-ribose 1-phosphate + hypoxanthine [RHEA:27750]
  2'-deoxyguanosine + phosphate = 2-deoxy-alpha-D-ribose 1-phosphate + guanine [RHEA:27738]
